One subsystem of AGORA2 Paenibacillus ihumii DSM 100664, a genome-scale metabolic model of Paenibacillus ihumii DSM 100664, version 2.01: 14 reactions and 28 genes.
Reactions are grouped by the subsystem they have in other AGORA2 strains.

reaction | equation | compartment | EC | gene rule | PMID
D-Fructose 1-Phosphate D-Glyceraldehyde-3-Phosphate-Lyase | D-Fructose 1-phosphate <=> Dihydroxyacetone phosphate + D-Glyceraldehyde | cytoplasm | 4.1.2.13 | BN2762_RS02450 | -
L-fuculose 1-phosphate aldolase | L-Fuculose 1-phosphate <=> Dihydroxyacetone phosphate + (S)-lactaldehyde | cytoplasm | 4.1.2.17 | BN2762_RS03675 | -
Rhamnulose-1-phosphate aldolase | L-Rhamnulose 1-phosphate <=> Dihydroxyacetone phosphate + (S)-lactaldehyde | cytoplasm | 4.1.2.19 | (BN2762_RS16850 and BN2762_RS16850) or BN2762_RS18315 | -
L-fucose isomerase | L-fucose <=> L-fuculose | cytoplasm | 5.3.1.25 | BN2762_RS15725 or BN2762_RS03680 | -
Hexokinase (D-Mannose:ATP) | ATP + D-Mannose => ADP + H+ + D-Mannose 6-phosphate | cytoplasm | 2.7.1.1, 2.7.1.7 | - | -
Mannose-6-Phosphate Isomerase | D-Mannose 6-phosphate <=> D-Fructose 6-phosphate | cytoplasm | 5.3.1.8 | BN2762_RS13715 | -
mannitol-1-phosphate 5-dehydrogenase | D-Mannitol 1-phosphate + NAD+ <=> D-Fructose 6-phosphate + H+ + NADH | cytoplasm | 1.1.1.17 | BN2762_RS23590 or BN2762_RS17895 | -
sorbitol-6-phosphate dehydrogenase | NAD+ + D-Sorbitol 6-phosphate <=> D-Fructose 6-phosphate + H+ + NADH | cytoplasm | 1.1.1.140 | BN2762_RS23615 | -
Phosphomannomutase | D-Mannose 1-phosphate <=> D-Mannose 6-phosphate | cytoplasm | 5.4.2.8 | BN2762_RS11740 or BN2762_RS05840 | -
Alpha-galactosidase (EC 3.2.1.22) | H2O + mannotriose (beta-1,4) <=> D-Galactose + Melibiose | cytoplasm | 3.2.1.22 | BN2762_RS23340 or BN2762_RS19425 or BN2762_RS06575 or BN2762_RS07020 or BN2762_RS12840 or BN2762_RS10590 or BN2762_RS23325 | -
rhamnulokinase | ATP + L-Rhamnulose => ADP + H+ + L-Rhamnulose 1-phosphate | cytoplasm | 2.7.1.5 | BN2762_RS16845 or BN2762_RS03670 | -
D-Sorbitol Dehydrogenase (D-Fructose Producing) | NAD+ + D-glucitol => D-Fructose + H+ + NADH | cytoplasm | 1.1.1.14, 1.1.1.15 | BN2762_RS25220 or BN2762_RS11865 | -
Hexokinase (D-Fructose:ATP) | ATP + D-Fructose => ADP + D-Fructose 6-phosphate + H+ | cytoplasm | 2.7.1.1, 2.7.1.4 | BN2762_RS12075 or BN2762_RS10400 or BN2762_RS10720 or BN2762_RS17100 | -
xylose isomerase | D-glucose <=> D-Fructose | cytoplasm | 5.3.1.5 | BN2762_RS10295 | -

Genes: BN2762_RS02450, BN2762_RS15725, BN2762_RS03680, BN2762_RS03675, BN2762_RS12075, BN2762_RS10400, BN2762_RS10720, BN2762_RS17100, BN2762_RS23590, BN2762_RS17895, BN2762_RS13715, BN2762_RS23340, BN2762_RS19425, BN2762_RS06575, BN2762_RS07020, BN2762_RS12840, BN2762_RS10590, BN2762_RS23325, BN2762_RS11740, BN2762_RS05840, BN2762_RS16845, BN2762_RS03670, BN2762_RS16850, BN2762_RS18315, BN2762_RS25220, BN2762_RS11865, BN2762_RS23615, BN2762_RS10295

Subsystem: Fructose and mannose metabolism